A KEGG organism pathway
Organism: Candidatus Mycosynbacter amalyticus (Prokaryotes > Bacteria > Bacteria incertae sedis > Mycosynbacter)
The steps and any description are KEGG's general ones. This genome's genes are matched to them by orthology.
Only part of this genome's gene assignments is listed here.

[Genes]
  dnaA (GII36_00005): chromosomal replication initiator protein [K02313]

Name of this pathway: Two-component system - Candidatus Mycosynbacter amalyticus
KEGG pathway mama02020
Class: Environmental Information Processing > Signal transduction
